β-cubebene biosynthesis

Organism: Phyllostachys edulis
Source: MosobambooCyc enzyme list, placed on PMN pathways by enzyme name (computationally predicted pathway/genome database)

Identifier: PWY-6290
Synonyms: β-cubebene biosynthesis
Pathway class: Sesquiterpenoid Biosynthesis
Linked pathways: (2E,6E)-farnesyl diphosphate -> trans, trans-farnesyl diphosphate biosynthesis
Expected taxonomic range: Viridiplantae
Expected taxonomic range: Viridiplantae
References: PMID 18467455

Summary (from the reference record of this pathway):
Cubebenes are sesquiterpenes which have been isolated from a large number of flowering plants and they are commercially important as flavor ingredients in cosmetics and food products. During the history of the isolation and chemical synthesis of cubebenes there has been a confusing nomenclature, until it was finally resolved to be the same compound, namely Ylangene, copaene and cubebenes were classified as cubebenes. The terpene synthase catalyzing betacubebene has been isolated from Magnolia, shown in the above pathway. Magnolia is an ancient evergreen tree and is cultivated for horticultural purposes as well as for the large number of natural products it produces [PMID 18467455]. Studies have also shown that the structural diversity of terpenes in Magnolia may be due to the diversity of terpene synthase (TPS) genes, which in turn diverged either due to loss of introns from an ancestor TPS gene or by gain of introns of progenate TPS genes [PMID 18467455]

Steps:
1. (2E,6E)-farnesyl diphosphate => (-)-β-cubebene + diphosphate (EC 4.2.3.128; RXN-8604)
   enzyme: beta-cubebene synthase, encoded by PH02Gene40630, PH02Gene50615

Genes (2): PH02Gene40630, PH02Gene50615
